A KEGG organism pathway
Organism: Streptococcus merionis (Prokaryotes > Bacteria > Bacilli > Streptococcus)
The steps and any description are KEGG's general ones. This genome's genes are matched to them by orthology.

Reaction sequence 1
(1) D-Glucose 1-phosphate => dTDP-glucose. dTTP + D-Glucose 1-phosphate <=> Diphosphate + dTDP-glucose (R02328, EC 2.7.7.24). Catalysed by glucose-1-phosphate thymidylyltransferase: rmlA (SAMEA4412692_0864).
(2) dTDP-glucose => dTDP-4-oxo-6-deoxy-D-glucose. dTDP-glucose <=> dTDP-4-oxo-6-deoxy-D-glucose + H2O (R06513, EC 4.2.1.46). Catalysed by dTDP-glucose 4,6-dehydratase: rmlB (SAMEA4412692_0861).
(3) dTDP-4-oxo-6-deoxy-D-glucose <=> dTDP-4-dehydro-beta-L-rhamnose (R06514, EC 5.1.3.13). Catalysed by dTDP-4-dehydrorhamnose 3,5-epimerase: cps19fO (SAMEA4412692_0863).
(4) dTDP-4-dehydro-beta-L-rhamnose => dTDP-L-rhamnose. dTDP-L-rhamnose + NADP+ <=> dTDP-4-dehydro-beta-L-rhamnose + NADPH + H+ (R02777, EC 1.1.1.133). Catalysed by dTDP-4-dehydrorhamnose reductase: strL (SAMEA4412692_0858).

Further reactions
- D-Glucose 1-phosphate <=> D-Glucose 6-phosphate (R08639, EC 5.4.2.2). Catalysed by phosphoglucomutase: manB (SAMEA4412692_0694).
- 1D-myo-Inositol 3-phosphate => myo-Inositol. 1D-myo-Inositol 3-phosphate + H2O <=> myo-Inositol + Orthophosphate (R01187, EC 3.1.3.25). Catalysed by myo-inositol-1(or 4)-monophosphatase: suhB (SAMEA4412692_0557).
- D-Glucose => D-Glucose 6-phosphate. ATP + D-Glucose <=> ADP + D-Glucose 6-phosphate (R00299, EC 2.7.1.2). Catalysed by glucokinase: glcK (SAMEA4412692_0847).

Compounds on the reference map, across all species
D-Glucose; D-Glucose 6-phosphate; D-Glucose 1-phosphate; myo-Inositol; Streptomycin; dTDP-4-dehydro-beta-L-rhamnose; 2,4,6/3,5-Pentahydroxycyclohexanone; dTDP-glucose; Streptidine 6-phosphate; Streptomycin 6-phosphate; 1-Amino-1-deoxy-scyllo-inositol; Dihydrostreptomycin 6-phosphate; 1-Amino-1-deoxy-scyllo-inositol 4-phosphate; 1-Guanidino-1-deoxy-scyllo-inositol 4-phosphate; 1D-1-Guanidino-3-amino-1,3-dideoxy-scyllo-inositol; dTDP-L-rhamnose; dTDP-L-dihydrostreptose; 1D-myo-Inositol 3-phosphate; 1-Guanidino-1-deoxy-scyllo-inositol; 1D-1-Guanidino-1-deoxy-3-dehydro-scyllo-inositol; O-(1->4)-alpha-L-Dihydrostreptosyl-streptidine 6-phosphate; NDP-N-methyl-L-glucosamine; N1-Amidinostreptamine 6-phosphate; dTDP-4-oxo-6-deoxy-D-glucose

Name of this pathway: Streptomycin biosynthesis - Streptococcus merionis
KEGG pathway smen00521
Class: Metabolism > Biosynthesis of other secondary metabolites

Streptomycin is an aminocyclitol-aminoglycoside antibiotic produced by Streptomyces griseus. Streptomycin consists of aminocyclitol (streptidine), 6-deoxyhexose (streptose), and N-methyl-L-glucosamine moieties, which are formed by independent biosynthetic pathways. All of the moieties are derived from D-glucose. The streptidine moiety is synthesized via myo-inositol, which is then oxidized at C-1 and transaminated to give scyllo-inosamine. After phosphorylation, the compound is transamidinated by arginine. The same procedure is repeated at the C-3 position. The streptose moiety is made from D-glucose via a dTDP-glucose pathway. The exact biosynthetic route for the N-methyl-L-glucosamine moiety is unknown, though the biosynthetic gene cluster have been proposed.

Modules complete in this genome
- dTDP-L-Rha biosynthesis, Glc-1P => dTDP-L-Rha (M00793)

Related pathways
- Polyketide sugar unit biosynthesis
